One subsystem of AGORA2 Barnesiella intestinihominis ERR1203957, a genome-scale metabolic model of Barnesiella intestinihominis ERR1203957, version 2.01: 19 reactions and 5 genes.

reaction | equation | compartment | EC | gene rule | PMID
Chorismate pyruvate lyase | chorismate → 4-hydroxybenzoate + Pyruvate | cytosol | 4.1.3.40 | - | -
Hydroxybenzoate octaprenyltransferase | 4-hydroxybenzoate + all-trans-Octaprenyl diphosphate → 3-Octaprenyl-4-hydroxybenzoate + Diphosphate | cytosol | 2.5.1.39 | - | -
Octaprenyl-hydroxybenzoate decarboxylase | 3-Octaprenyl-4-hydroxybenzoate + H+ → 2-Octaprenylphenol + CO2 | cytosol | 4.1.1.- | - | -
2-Octaprenylphenol hydroxylase (anaerobic) | 2-Octaprenylphenol + 2 ATP + 3 H2O + NAD+ → 2-Octaprenyl-6-hydroxyphenol + 2 ADP + 3 H+ + NADH + 2 phosphate | cytosol | - | - | -
2-octaprenyl-6-hydroxyphenol methylase | 2-Octaprenyl-6-hydroxyphenol + S-Adenosyl-L-methionine → 2-Octaprenyl-6-methoxyphenol + S-Adenosyl-L-homocysteine + H+ | cytosol | 2.1.1.222, 2.1.1.64 | - | -
2-octaprenyl-6-methoxyphenol hydroxylase (anaerobic) | 2-Octaprenyl-6-methoxyphenol + 2 ATP + 3 H2O + NAD+ → 2-Octaprenyl-6-methoxy-1,4-benzoquinol + 2 ADP + 3 H+ + NADH + 2 phosphate | cytosol | 1.14.13.- | - | -
2-Octaprenyl-6-methoxy-benzoquinol methylase | 2-Octaprenyl-6-methoxy-1,4-benzoquinol + S-Adenosyl-L-methionine → 2-Octaprenyl-3-methyl-6-methoxy- 1,4-benzoquinol + S-Adenosyl-L-homocysteine + H+ | cytosol | 2.1.1.201 | - | -
2-Octaprenyl-3-methyl-6-methoxy-1,4-benzoquinol hydroxylase (anaerobic) | 2-Octaprenyl-3-methyl-6-methoxy- 1,4-benzoquinol + 2 ATP + 3 H2O + NAD+ → 2-Octaprenyl-3-methyl-5-hydroxy-6-methoxy-1,4-benzoquinol + 2 ADP + 3 H+ + NADH + 2 phosphate | cytosol | 1.14.13.- | - | -
3-Dimethylubiquinonol 3-methyltransferase | 2-Octaprenyl-3-methyl-5-hydroxy-6-methoxy-1,4-benzoquinol + S-Adenosyl-L-methionine → S-Adenosyl-L-homocysteine + H+ + Ubiquinol-8 | cytosol | 2.1.1.64 | - | -
S-adenosylmethione:2-demthylmenaquinone methyltransferase (menaquinone 7), reversed | S-Adenosyl-L-homocysteine + H+ + Menaquinone 7 → 2-Demethylmenaquinone 7 + S-Adenosyl-L-methionine | cytosol | 2.1.1.163 | - | -
1,4-dihydroxy-2-naphthoate polyprenyltransferase | 2-Demethylmenaquinone 7 + CO2 + NADH + Diphosphate → 1,4-Dihydroxy-2-naphthoate + all-trans-Heptaprenyl diphosphate + NAD+ | cytosol | 2.5.1.74 | - | -
1,4-dihydroxy-2-naphthoate octaprenyltransferase | 1,4-Dihydroxy-2-naphthoate + H+ + all-trans-Octaprenyl diphosphate → 2-Demethylmenaquinol 8 + CO2 + Diphosphate | cytosol | 2.5.1.74 | - | -
S-adenosylmethione:2-demthylmenaquinole methyltransferase (menaquinone 8) | 2-Demethylmenaquinol 8 + S-Adenosyl-L-methionine → S-Adenosyl-L-homocysteine + H+ + Menaquinol 8 | cytosol | 2.1.1.163 | - | -
isochorismate synthase | chorismate ⇌ Isochorismate | cytosol | 5.4.99.6 | ERR1203957.contigs.RAST.CDS.2363 or ERR1203957.contigs.RAST.CDS.2363 | -
2-succinyl-5-enolpyruvyl-6-hydroxy-3-cyclohexene-1-carboxylic-acid synthase | 2-Oxoglutarate + H+ + Isochorismate → 2-Succinyl-5-enolpyruvyl-6-hydroxy-3-cyclohexene-1-carboxylate + CO2 | cytosol | 2.2.1.9 | ERR1203957.contigs.RAST.CDS.2362 | -
O-succinylbenzoate-CoA synthase | 2-Succinyl-6-hydroxy-2,4-cyclohexadiene-1-carboxylate → H2O + o-Succinylbenzoate | cytosol | 4.2.1.- | ERR1203957.contigs.RAST.CDS.2360 | -
o-succinylbenzoate-CoA ligase | ATP + CoA + o-Succinylbenzoate → AMP + Diphosphate + O-Succinylbenzoyl-CoA | cytosol | 6.2.1.26 | ERR1203957.contigs.RAST.CDS.2359 | -
1,4-dihydroxy-2-naphthoyl-CoA synthase | H+ + O-Succinylbenzoyl-CoA → 1,4-Dihydroxy-2-naphthoyl-CoA + H2O | cytosol | - | ERR1203957.contigs.RAST.CDS.2361 | -
naphthoate synthase | O-Succinylbenzoyl-CoA → CoA + 1,4-Dihydroxy-2-naphthoate | cytosol | 4.1.3.36 | ERR1203957.contigs.RAST.CDS.2361 | -

Subsystem: Ubiquinone and other terpenoid-quinone biosynthesis